Tyrosine, Tryptophan, and Phenylalanine Metabolism in Sporolactobacillus nakayamae ATCC 700379
Subsystem of EMBL GEMs Sporolactobacillus nakayamae ATCC 700379, a genome-scale metabolic model of Sporolactobacillus nakayamae ATCC 700379. It holds 18 reactions and 25 genes.
The model file names no subsystems; reactions are grouped by the subsystem or pathway that their identifiers have in BiGG, VMH, KEGG or MetaCyc, so a group may be only a fragment of its pathway.

1. 3-deoxy-D-arabino-heptulosonate 7-phosphate synthetase, EC 2.5.1.54
   D-Erythrose 4-phosphate + H2O + Phosphoenolpyruvate => 2-Dehydro-3-deoxy-D-arabino-heptonate 7-phosphate + Phosphate  (cytosol)
   Genes: WP_093669997.1 or WP_093670575.1

2. 3-dehydroquinate synthase, EC 4.2.3.4
   2-Dehydro-3-deoxy-D-arabino-heptonate 7-phosphate => 3-Dehydroquinate + Phosphate  (cytosol)
   Genes: WP_093669995.1

3. 3-dehydroquinate dehydratase, irreversible, EC 4.2.1.10
   3-Dehydroquinate => 3-Dehydroshikimate + H2O  (cytosol)
   Genes: WP_093670001.1

4. Shikimate dehydrogenase, EC 1.1.1.282
   3-Dehydroshikimate + H+ + NADPH <=> NADP+ + Shikimate  (cytosol)
   Genes: WP_093669911.1

5. Shikimate kinase, EC 2.7.1.71
   ATP + Shikimate => ADP + H+ + Shikimate 5-phosphate  (cytosol)
   Genes: WP_093670342.1

6. 3-phosphoshikimate 1-carboxyvinyltransferase, EC 2.5.1.19
   Phosphoenolpyruvate + Shikimate 5-phosphate <=> 5-O-(1-Carboxyvinyl)-3-phosphoshikimate + Phosphate  (cytosol)
   Genes: WP_093670338.1

7. Chorismate synthase, EC 4.2.3.5
   5-O-(1-Carboxyvinyl)-3-phosphoshikimate => Chorismate + Phosphate  (cytosol)
   Genes: WP_093670334.1

8. Anthranilate synthase, EC 4.1.3.27
   Chorismate + L-Glutamine => Anthranilate + L-Glutamate + H+ + Pyruvate  (cytosol)
   Genes: WP_093670622.1 or WP_093672646.1

9. Anthranilate phosphoribosyltransferase, EC 2.4.2.18
   Anthranilate + 5-Phospho-alpha-D-ribose 1-diphosphate => Diphosphate + N-(5-Phospho-D-ribosyl)anthranilate  (cytosol)
   Genes: WP_093669037.1 or WP_093670622.1

10. Phosphoribosylanthranilate isomerase (irreversible), EC 5.3.1.24
   N-(5-Phospho-D-ribosyl)anthranilate => 1-(2-Carboxyphenylamino)-1-deoxy-D-ribulose 5-phosphate  (cytosol)
   Genes: WP_093669041.1

11. Indole-3-glycerol-phosphate synthase, EC 4.1.1.48
   1-(2-Carboxyphenylamino)-1-deoxy-D-ribulose 5-phosphate + H+ => C'-(3-Indolyl)-glycerol 3-phosphate + CO2 + H2O  (cytosol)
   Genes: WP_093669039.1

12. Tryptophan synthase (indoleglycerol phosphate), EC 4.2.1.20
   C'-(3-Indolyl)-glycerol 3-phosphate + L-Serine => Glyceraldehyde 3-phosphate + H2O + L-Tryptophan  (cytosol)
   Genes: WP_093669043.1 and WP_093669665.1

13. Phenylalanine transaminase, EC 2.6.1.9
   2-Oxoglutarate + L-Phenylalanine <=> L-Glutamate + Phenylpyruvate  (cytosol)
   Genes: WP_093669069.1 or WP_093670330.1 or WP_093671123.1 or WP_093671939.1 or WP_093672513.1 or WP_093673144.1 or WP_093673273.1 or WP_093674262.1

14. Tyrosine transaminase, EC 2.6.1.1, 2.6.1.5, 2.6.1.57
   2-Oxoglutarate + L-Tyrosine <=> 3-(4-Hydroxyphenyl)pyruvate + L-Glutamate  (cytosol)
   Genes: WP_093670330.1 or WP_093671123.1 or WP_093671939.1 or WP_093672513.1 or WP_093673144.1 or WP_093674262.1

15. Chorismate mutase, EC 5.4.99.5
   Chorismate => Prephenate  (cytosol)
   Genes: WP_093668892.1 or WP_093669997.1 or WP_093670575.1

16. Prephenate dehydrogenase, EC 1.3.1.12
   NAD+ + Prephenate => 3-(4-Hydroxyphenyl)pyruvate + CO2 + NADH  (cytosol)
   Genes: WP_093670340.1

17. Prephenate dehydratase, EC 4.2.1.91
   H+ + Prephenate => CO2 + H2O + Phenylpyruvate  (cytosol)
   Genes: WP_093668892.1

18. Tryptophan synthase (indole), EC 4.2.1.20
   Indole + L-Serine => H2O + L-Tryptophan  (cytosol)
   Genes: WP_093669665.1